Organism: Terrimesophilobacter mesophilus. Proteins placed by automatic annotation (unreviewed entries).

Sub-pathway: pyridoxine 5'-phosphate from D-erythrose 4-phosphate
Step 3 of 5: phosphoserine transaminase (EC 2.6.1.52). Genes: serC (E3N84_05365, A0A4R8VCH0)
  O-phospho-L-serine + 2-oxoglutarate = 3-phosphooxypyruvate + L-glutamate [RHEA:14329]
  4-(phosphooxy)-L-threonine + 2-oxoglutarate = (R)-3-hydroxy-2-oxo-4-phosphooxybutanoate + L-glutamate [RHEA:16573]

Pathway: pyridoxine 5'-phosphate biosynthesis (cofactor biosynthesis) in Terrimesophilobacter mesophilus.
